Hahella chejuensis KCTC 2396

Carbohydrate-active enzymes of this genome, by CAZy family (locus or protein name [GenBank protein]).
Taxonomy ID: 349521
Lineage: cellular organisms; Bacteria; Pseudomonadati; Pseudomonadota; Gammaproteobacteria; Oceanospirillales; Hahellaceae; Hahella; Hahella chejuensis
Glycoside Hydrolases (GH) in 51 proteins; GlycosylTransferases (GT) in 61 proteins; Polysaccharide Lyases (PL) in 3 proteins; Carbohydrate Esterases (CE) in 3 proteins; Auxiliary Activitys (AA) in 2 proteins; Carbohydrate-Binding Modules (CBM) in 48 proteins

GH1
  β-glucosidase (HCH_06907) [ABC33525.1]
GH3
  HCH_02679 [ABC29467.1]
  HCH_06825 [ABC33448.1]
GH5
  HCH_02016 [ABC28850.1]
GH5+CBM2
  HCH_00087 [ABC27008.1]
GH5+CBM6+CBM6
  endoglucanase (Cel5;HCH_03914) [ABC30636.1]
GH8+CBM2
  HCH_06791 [ABC33415.1]
GH9
  HCH_06898 [ABC33517.1]
GH9+CBM2
  HCH_00085 [ABC27006.1]
GH9+CBM3+CBM2
  HCH_02464 [ABC29271.1]
GH13
  HCH_00199 [ABC27116.1]
  HCH_00205 [ABC27121.1]
  HCH_00269 [ABC27182.1]
  HCH_00439 [ABC27349.1]
  HCH_00480 [ABC27389.1]
  HCH_04309 [ABC31016.1]
  HCH_06407 [ABC33052.1]
  HCH_06457 [ABC33101.1]
GH13+CBM20
  HCH_04152 [ABC30861.1]
GH16+CBM6+CBM6
  HCH_02985 [ABC29754.1]
GH18+CBM5+CBM12+GH18
  HCH_05453 [ABC32118.1]
GH18+CBM6
  HCH_03091 [ABC29857.1]
GH19
  HCH_01560 [ABC28417.1]
  HCH_00681 [ABC27581.1]
GH20
  HCH_04791 [ABC31485.1]
GH23
  HCH_02190 [ABC29018.1]
  HCH_02524 [ABC29326.1]
  HCH_04774 [ABC31468.1]
  HCH_05406 [ABC32075.1]
GH28
  HCH_03104 [ABC29870.1]
GH48+CBM2
  cellulase (HCH_02465) [ABC29272.1]
GH73
  HCH_04474 [ABC31178.1]
GH88
  HCH_02844 [ABC29621.1]
GH103
  HCH_02605 [ABC29397.1]
  HCH_05841 [ABC32491.1]
GH114+GH114
  HCH_01850 [ABC28688.1]
GHnc
  HCH_05292 [ABC31966.1]
  HCH_06576 [ABC33213.1]
  HCH_02147 [ABC28977.1]
  HCH_05840 [ABC32490.1]
GT1
  HCH_01693 [ABC28541.1]
  HCH_03418 + HCH_03417 [ABC30165.1]
  HCH_04188 [ABC30895.1]
GT2
  HCH_01048 [ABC27930.1]
  HCH_01052 [ABC27934.1]
  HCH_02233 [ABC29059.1]
  HCH_02235 (probable fragment) [ABC29061.1]
  HCH_02236 [ABC29062.1]
  HCH_02411 [ABC29221.1]
  HCH_02745 [ABC29530.1]
  HCH_02394 [ABC29206.1]
  HCH_04688 [ABC31386.1]
  HCH_04693 [ABC31391.1]
  HCH_04840 [ABC31534.1]
  HCH_05271 [ABC31945.1]
  HCH_05272 [ABC31946.1]
  HCH_05273 [ABC31948.1]
  HCH_05591 [ABC32250.1]
  HCH_06165 [ABC32810.1]
  HCH_04690 [ABC31388.1]
GT4
  HCH_00080 [ABC27001.1]
  HCH_00083 [ABC27004.1]
  HCH_01049 [ABC27931.1]
  HCH_01050 [ABC27932.1]
  HCH_01055 [ABC27936.1]
  HCH_01056 [ABC27938.1]
  HCH_01609 [ABC28466.1]
  HCH_01746 [ABC28592.1]
  HCH_02396 [ABC29208.1]
  HCH_02400 [ABC29211.1]
  HCH_02724 [ABC29509.1]
  HCH_02728 [ABC29513.1]
  HCH_02733 [ABC29518.1]
  HCH_02736 [ABC29522.1]
  HCH_02738 [ABC29524.1]
  HCH_02393 [ABC29205.1]
  HCH_03419 [ABC30167.1]
  HCH_03421 [ABC30169.1]
  HCH_03962 [ABC30681.1]
  HCH_04684 [ABC31383.1]
  HCH_05274 [ABC31947.1]
  HCH_06170 [ABC32815.1]
GT9
  HCH_01046 (RfaF) [ABC27928.1]
  HCH_01047 (RfaC) [ABC27929.1]
  HCH_01054 (RfaQ) [ABC27937.1]
GT19
  HCH_05238 [ABC31913.1]
GT26+GT4
  HCH_04683 [ABC31382.1]
GT28
  HCH_05883 [ABC32532.1]
GT30
  HCH_05997 [ABC32647.1]
GT51
  HCH_01956 (PbpC) [ABC28789.1]
  HCH_05973 [ABC32625.1]
  HCH_06250 [ABC32897.1]
  HCH_07030 [ABC33644.1]
GT81
  HCH_00270 [ABC27183.1]
GT119
  HCH_05842 (RodA) [ABC32492.1]
  HCH_05884 [ABC32533.1]
GT121
  HCH_01051 [ABC27933.1]
GTnc
  HCH_01053 [ABC27935.1]
  HCH_05265 (NeuA) [ABC31939.1]
  HCH_06790 [ABC33414.1]
PL3
  HCH_00831 [ABC27724.1]
PL44
  HCH_01542 [ABC28400.1]
CE4+GH153
  HCH_05590 [ABC32249.1]
CE9
  HCH_06986 [ABC33601.1]
CE11
  HCH_05876 [ABC32526.1]
AA10+CBM2
  lytic cellulose monooxygenase (C1-hydroxylating) (HcAA10-2;HCH_00807) [ABC27701.1]
AA10+CBM73
  HCH_03973 [ABC30692.1]
CBM2+GH6
  HCH_00086 [ABC27007.1]
CBM5+CBM73+GH18
  HCH_00869 [ABC27762.1]
CBM5+GH18+CBM5
  HCH_01137 [ABC28014.1]
CBM5+GH19
  HCH_01135 [ABC28013.1]
CBM6
  HCH_04112 [ABC30822.1]
CBM12+CBM5+GH18
  HCH_04793 [ABC31487.1]
CBM12+CBM6+GH5
  HCH_03733 [ABC30467.1]
CBM13
  HCH_00177 [ABC27095.1]
  HCH_03303 [ABC30058.1]
  HCH_00157 [ABC27076.1]
  HCH_04439 [ABC31143.1]
  HCH_04441 [ABC31145.1]
CBM13+CBM6+GH16
  HCH_04792 [ABC31486.1]
CBM13+PL1
  HCH_03164 [ABC29927.1]
CBM32
  HCH_03103 [ABC29869.1]
  HCH_03383 [ABC30133.1]
CBM32+CBM12
  hahellin (HCH_03072) [ABC29838.1]
CBM34+GH13
  HCH_04150 [ABC30859.1]
CBM35+CBM32
  HCH_02795 [ABC29574.1]
CBM41+CBM48+GH13
  HCH_00252 [ABC27165.1]
CBM42
  HCH_05546 [ABC32206.1]
  HCH_05696 [ABC32352.1]
CBM63
  expansin (Exlx2;HcEXLX2;HCH_03669) [ABC30409.1]
CBM73+CBM5+GH18
  HCH_01673 [ABC28526.1]
CBMnc+CBM22
  HCH_01759 [ABC28604.1]